L-lysine degradation via saccharopine pathway in Aspergillus chevalieri

Class: Amino-acid degradation. Proteins placed by automatic annotation (unreviewed entries).

Other members. Genes: KGD2 (ACHE_70555A, A0A7R7ZSS5)
